Tricarboxylic acid cycle in Diplodia corticola

Class: Carbohydrate metabolism. Proteins placed by automatic annotation (unreviewed entries).

Sub-pathway: succinate from succinyl-CoA (ligase route)
Step 1 of 1: succinate--CoA ligase (ADP-forming) (EC 6.2.1.5). Genes: BKCO1_3000124 (A0A1J9RF62), BKCO1_2000164 (A0A1J9S4P0)
  succinate + ATP + CoA = succinyl-CoA + ADP + phosphate [RHEA:17661]

Sub-pathway: fumarate from succinate (eukaryal route)
Step 1 of 1: succinate dehydrogenase (EC 1.3.5.1). Genes: BKCO1_3600072 (A0A1J9QWG5), BKCO1_5400014 (A0A1J9RTS7), BKCO1_1600067 (A0A1J9S7D5)
  a quinone + succinate = fumarate + a quinol [RHEA:40523]
